Lysosome - Rhipicephalus sanguineus (brown dog tick)
KEGG pathway rsan04142
Organism: Rhipicephalus sanguineus (brown dog tick) (Eukaryotes > Animals > other Arthropods > Chelicerates)
Genes are placed on KEGG's reference pathway by orthology. The organism may not use every step.
Class: Cellular Processes > Transport and catabolism

[Genes]
* 119383301: clathrin light chain [K04644]
* 119383303: clathrin light chain isoform X1 [K04644]
* Chc (119390645): clathrin heavy chain 1 [K04646]
* 119382673: AP-2 complex subunit alpha [K11824]
* AP-2alpha (119407302): AP-2 complex subunit alpha [K11824]
* AP-2mu (119391018): AP-2 complex subunit mu [K11826]
* AP-2sigma (119374208): AP-2 complex subunit sigma [K11827]
* garnet (119404600): AP-3 complex subunit delta-1 isoform X2 [K12396]
* rb (119383975): AP-3 complex subunit beta-2 [K12397]
* carmine (119389661): AP-3 complex subunit mu-2 [K12398]
* or (119394000): AP-3 complex subunit sigma-1 [K12399]
* 119394460: AP-3 complex subunit sigma-1 [K12399]
* Blos1 (119387235): biogenesis of lysosome-related organelles complex 1 subunit 1 isoform X1 [K20185]
* Blos2 (119395020): biogenesis of lysosome-related organelles complex 1 subunit 2 isoform X1 [K16750]
* Blos3 (119377247): biogenesis of lysosome-related organelles complex 1 subunit 3 [K20186]
* Blos4 (119387651): biogenesis of lysosome-related organelles complex 1 subunit 4 [K08366]
* Muted (119383893): biogenesis of lysosome-related organelles complex 1 subunit 5 [K20187]
* Pldn (119393638): biogenesis of lysosome-related organelles complex 1 subunit 6 [K20188]
* Snapin (119395945): SNARE-associated protein Snapin [K20002]
* Dysb (119374530): dysbindin protein homolog [K20189]
* Snap29 (119390055): synaptosomal-associated protein 29 [K08509]
* Syx17 (119378920): syntaxin-17 [K08491]
* 119395690: formylglycine-generating enzyme [K13444; EC 1.8.3.7]
* Gnptab (119383888): N-acetylglucosamine-1-phosphotransferase subunits alpha/beta [K08239; EC 2.7.8.17]
* 119399972: N-acetylglucosamine-1-phosphotransferase subunit gamma [K10087]
* Lerp (119397571): LOW QUALITY PROTEIN: cation-independent mannose-6-phosphate receptor [K06564]
* 119389930: cation-dependent mannose-6-phosphate receptor isoform X1 [K10089]
* 119390140: uncharacterized protein LOC119390140 [K10089]
* 119390141: uncharacterized protein LOC119390141 [K10089]
* 119382495: lysosome membrane protein 2 [K12384]
* AP-1gamma (119405515): AP-1 complex subunit gamma-1 isoform X1 [K12391]
* AP-1-2beta (119389647): AP-1 complex subunit beta-1 [K12392]
* AP-1mu (119405358): AP-1 complex subunit mu-1 [K12393]
* AP-1sigma (119386865): AP-1 complex subunit sigma-2 isoform X1 [K12394]
* 119393363: AP-4 complex subunit epsilon-1 [K12400]
* 119374630: AP-4 complex subunit mu-1 isoform X1 [K12402]
* 119373240: AP-4 complex subunit sigma-1 isoform X1 [K12403]
* Gga (119399728): ADP-ribosylation factor-binding protein GGA2 isoform X1 [K12404]
* 119379400: uncharacterized protein LOC119379400 isoform X1 [K19022]
* 119378718: AP-5 complex subunit mu-1 [K19023]
* 119379273: uncharacterized protein LOC119379273 [K19024]
* 119399721: AP-5 complex subunit zeta-1 isoform X1 [K19025]
* 119386004: spatacsin-like [K19026]
* 119387753: spatacsin isoform X1 [K19026]
* Sptz (119373516): zinc finger FYVE domain-containing protein 26 [K19027]
* Cln3 (119404952): battenin isoform X1 [K12389]
* 119377730: vacuolar protein sorting-associated protein 29 [K18467]
* 119389968: vacuolar protein sorting-associated protein 29 [K18467]
* Vps35 (119378288): vacuolar protein sorting-associated protein 35 [K18468]
* Vps26 (119404973): vacuolar protein sorting-associated protein 26B-like isoform X1 [K18466]
* Rab7 (119372284): ras-related protein rab7 [K07897; EC 3.6.5.2]
* Plekhm1 (119389834): pleckstrin homology domain-containing family M member 1 [K23282]
* 119393986: V-type proton ATPase catalytic subunit A [K02145; EC 7.1.2.2]
* Vha55 (119379120): LOW QUALITY PROTEIN: V-type proton ATPase subunit B-like [K02147]
* Vha44 (119405958): V-type proton ATPase subunit C [K02148]
* 119371901: V-type proton ATPase subunit D [K02149]
* 119385933: V-type proton ATPase subunit E 2-like [K02150]
* 119385934: V-type proton ATPase subunit E [K02150]
* Vha26 (119401332): V-type proton ATPase subunit E [K02150]
* 119394241: V-type proton ATPase subunit F [K02151]
* 119394250: V-type proton ATPase subunit F [K02151]
* Vha13 (119384071): V-type proton ATPase subunit G [K02152]
* 119387063: V-type proton ATPase subunit H isoform X1 [K02144]
* 119387076: V-type proton ATPase subunit H [K02144]
* Vha100-1 (119394178): V-type proton ATPase 116 kDa subunit a 1 isoform X1 [K02154]
* 119404648: V-type proton ATPase 21 kDa proteolipid subunit c'' [K03661]
* 119382653: V-type proton ATPase 16 kDa proteolipid subunit c [K02155]
* 119399867: V-type proton ATPase 16 kDa proteolipid subunit c-like [K02155]
* 119399868: V-type proton ATPase 16 kDa proteolipid subunit c [K02155]
* 119399869: V-type proton ATPase 16 kDa proteolipid subunit c-like [K02155]
* 119399870: V-type proton ATPase 16 kDa proteolipid subunit c-like [K02155]
* VhaAC39-1 (119374188): V-type proton ATPase subunit d 1 [K02146]
* 119379262: V-type proton ATPase subunit e 2 [K02153]
* 119404701: V-type proton ATPase subunit e 1 [K02153]
* 119395995: V-type proton ATPase subunit S1 [K03662]
* Rbcn-3A (119387447): dmX-like protein 2 [K24155]
* rogdi (119389690): protein rogdi [K24628]
* 119375915: WD repeat-containing protein 7-like [K24738]
* 119377890: LOW QUALITY PROTEIN: WD repeat-containing protein 7-like [K24738]
* Rbcn-3B (119394403): WD repeat-containing protein 7 [K24738]
* 119383182: LOW QUALITY PROTEIN: oxidation resistance protein 1-like [K25442]
* 119385379: lysosome-associated membrane glycoprotein 1-like [K06528]
* 119386554: lysosome-associated membrane glycoprotein 1 [K06528]
* 119373519: uncharacterized protein LOC119373519 [K28774]
* 119378915: 23 kDa integral membrane protein [K06497]
* 119378944: 23 kDa integral membrane protein [K06497]
* 119383312: uncharacterized protein LOC119383312 [K06497]
* Vamp7 (119371676): vesicle-associated membrane protein 7 [K08515]
* 119402529: vesicle-associated membrane protein 7 [K08515]
* Arl8 (119406938): ADP-ribosylation factor-like protein 8B-A [K07955]
* Vps11 (119389369): vacuolar protein sorting-associated protein 11 homolog [K20179]
* Vps16A (119393320): vacuolar protein sorting-associated protein 16 homolog isoform X1 [K20180]
* dor (119400006): vacuolar protein sorting-associated protein 18 homolog [K20181]
* 119390927: vacuolar protein sorting-associated protein 33A [K20182]
* Vps39 (119394956): vam6/Vps39-like protein [K20183]
* 119386535: vacuolar protein sorting-associated protein 41 homolog [K20184]
* 119382517: kxDL motif-containing protein CG10681 [K20818]
* BORCS5 (119401760): BLOC-1-related complex subunit 5 isoform X1 [K20819]
* BORCS6 (119372276): BLOC-1-related complex subunit 6 [K20820]
* BORCS7 (119379376): uncharacterized protein LOC119379376 isoform X1 [K20821]
* 119401337: BLOC-1-related complex subunit 8 [K20822]
* 119377945: serine/threonine-protein kinase mTOR [K07203; EC 2.7.11.1]
* Tor (119389355): LOW QUALITY PROTEIN: serine/threonine-protein kinase mTOR-like [K07203; EC 2.7.11.1]
* Lst8 (119399647): target of rapamycin complex subunit lst8 [K08266]
* 119389825: telomere length regulation protein TEL2 homolog [K11137]
* Tti1 (119389425): TELO2-interacting protein 1 homolog [K20403]
* RagA-B (119387699): ras-related GTP-binding protein A [K16185]
* RagC-D (119396016): LOW QUALITY PROTEIN: ras-related GTP-binding protein C-like [K16186]
* 119382322: ragulator complex protein LAMTOR1-like [K20397]
* 119382860: ragulator complex protein LAMTOR1 [K20397]
* Lamtor2 (119399797): ragulator complex protein LAMTOR2 [K20398]
* Lamtor3 (119396484): ragulator complex protein LAMTOR3 isoform X1 [K04370]
* Lamtor4 (119387945): ragulator complex protein LAMTOR4 [K20399]
* 119387658: ragulator complex protein LAMTOR5 homolog [K16344]
* Mitf (119395693): transcription factor E3 isoform X1 [K09105]
* 119404556: sodium-coupled neutral amino acid transporter 9 [K14995]
* 119376412: LOW QUALITY PROTEIN: integral membrane protein GPR155-like [K28455]
* 119378525: LOW QUALITY PROTEIN: integral membrane protein GPR155-like [K28455]
* 119385785: integral membrane protein GPR155-like [K28455]
* FIG4 (119396874): polyphosphoinositide phosphatase isoform X1 [K22913; EC 3.1.3.-]
* fab1 (119376083): 1-phosphatidylinositol 3-phosphate 5-kinase [K00921; EC 2.7.1.150]
* Hgsnat (119392259): heparan-alpha-glucosaminide N-acetyltransferase [K10532; EC 2.3.1.78]
* 119396548: mucolipin-3 [K04994]
* 119396549: mucolipin-3 [K04994]
* 119407099: lysosomal-associated transmembrane protein 4A isoform X1 [K12387]
* Mvl (119387520): natural resistance-associated macrophage protein 2 isoform X2 [K21398]
* 119389972: uncharacterized protein LOC119389972 isoform X1 [K12307]
* ClC-b (119400410): LOW QUALITY PROTEIN: H(+)/Cl(-) exchange transporter 7-like [K05016]
* 119377724: two pore channel protein 1 [K16896]
* Npc1a (119383145): NPC intracellular cholesterol transporter 1 [K12385]
* 119383664: LOW QUALITY PROTEIN: NPC intracellular cholesterol transporter 1-like [K12385]
* 119374810: uncharacterized protein LOC119374810 [K13443]
* 119378910: NPC intracellular cholesterol transporter 2 [K13443]
* 119386932: mite group 2 allergen-like Ixo r 2 isoform X1 [K13443]
* 119388774: mite group 2 allergen-like Ixo r 2 isoform X1 [K13443]
* 119390013: mite group 2 allergen-like Ixo r 2 [K13443]
* 119390014: mite group 2 allergen-like Ixo r 2 [K13443]
* 119393341: NPC intracellular cholesterol transporter 2 [K13443]
* 119393816: mite group 2 allergen Tyr p 2 [K13443]
* 119394413: NPC intracellular cholesterol transporter 2 [K13443]
* 119396567: NPC intracellular cholesterol transporter 2 [K13443]
* 119399464: NPC intracellular cholesterol transporter 2 isoform X4 [K13443]
* 119404079: uncharacterized protein LOC119404079 [K13443]
* 119404084: uncharacterized protein LOC119404084 [K13443]
* 125757707: NPC intracellular cholesterol transporter 2 homolog a-like [K13443]
* 119402036: ATP-binding cassette sub-family A member 2 isoform X1 [K05642]
* 119390577: ABC-type organic anion transporter ABCA8 [K05648]
* Vps13 (119394273): LOW QUALITY PROTEIN: intermembrane lipid transfer protein Vps13 [K19525]
* 119397704: intermembrane lipid transfer protein VPS13A [K19525]
* Osbp (119390982): LOW QUALITY PROTEIN: oxysterol-binding protein 1-like [K20456]
* 119383376: oxysterol-binding protein-related protein 1 [K20174]
* 119378957: oxysterol-binding protein-related protein 6 isoform X1 [K20463]
* 119373687: equilibrative nucleoside transporter 3 [K15014]
* 119374672: equilibrative nucleoside transporter 2 isoform X1 [K15014]
* Ent2 (119404548): equilibrative nucleoside transporter 1 [K15014]
* 119383495: proton-coupled amino acid transporter 1 isoform X1 [K14209]
* 119382871: uncharacterized protein LOC119382871 [K12386]
* 119382872: cystinosin homolog isoform X1 [K12386]
* 119383102: putative inorganic phosphate cotransporter [K12301]
* 119383137: sialin-like [K12301]
* 119383138: sialin isoform X1 [K12301]
* 119383160: sialin isoform X1 [K12301]
* 119383426: sialin isoform X1 [K12301]
* 119383872: sodium-dependent phosphate transport protein 3 [K12301]
* 119383973: sialin [K12301]
* 119384031: sialin isoform X1 [K12301]
* 119377832: lysosomal protective protein [K13289; EC 3.4.16.5]
* 119405002: lysosomal protective protein [K13289; EC 3.4.16.5]
* 119405126: lysosomal protective protein [K13289; EC 3.4.16.5]
* 119405451: lysosomal protective protein [K13289; EC 3.4.16.5]
* 119405538: lysosomal protective protein [K13289; EC 3.4.16.5]
* 119386401: cathepsin B [K01363; EC 3.4.22.1]
* 119387479: cathepsin B isoform X1 [K01363; EC 3.4.22.1]
* 119387889: cathepsin B isoform X1 [K01363; EC 3.4.22.1]
* 119388404: cathepsin B [K01363; EC 3.4.22.1]
* 119388405: cathepsin B [K01363; EC 3.4.22.1]
* 119402464: dipeptidyl peptidase 1 [K01275; EC 3.4.14.1]
* 119373623: cathepsin D [K01379; EC 3.4.23.5]
* 119373640: lysosomal aspartic protease [K01379; EC 3.4.23.5]
* 119373654: lysosomal aspartic protease [K01379; EC 3.4.23.5]
* 119373661: lysosomal aspartic protease [K01379; EC 3.4.23.5]
* 119373668: lysosomal aspartic protease [K01379; EC 3.4.23.5]
* 119373807: uncharacterized protein LOC119373807 [K01379; EC 3.4.23.5]
* 119375245: pepsin A-4-like [K01379; EC 3.4.23.5]
* 119381015: lysosomal aspartic protease [K01379; EC 3.4.23.5]
* 119382724: lysosomal aspartic protease-like [K01379; EC 3.4.23.5]
* 119386481: lysosomal aspartic protease isoform X1 [K01379; EC 3.4.23.5]
* 119391070: cathepsin D [K01379; EC 3.4.23.5]
* 119403239: lysosomal aspartic protease [K01379; EC 3.4.23.5]
* 119404776: lysosomal aspartic protease [K01379; EC 3.4.23.5]
* 119404797: cathepsin D [K01379; EC 3.4.23.5]
* 119374494: cathepsin L [K01373; EC 3.4.22.41]
* 119396080: procathepsin L isoform X1 [K01365; EC 3.4.22.15]
* 119396081: procathepsin L [K01365; EC 3.4.22.15]
* 119396083: cathepsin L-like [K01365; EC 3.4.22.15]
* 119396087: procathepsin L [K01365; EC 3.4.22.15]
* 119396089: cathepsin L-like [K01365; EC 3.4.22.15]
* 119396540: procathepsin L [K01365; EC 3.4.22.15]
* 119397457: procathepsin L [K01365; EC 3.4.22.15]
* 119399488: cathepsin O [K01374; EC 3.4.22.42]
* 119386803: LOW QUALITY PROTEIN: legumain-like [K01369; EC 3.4.22.34]
* 119386805: legumain [K01369; EC 3.4.22.34]
* 119386807: legumain [K01369; EC 3.4.22.34]
* 119386808: legumain [K01369; EC 3.4.22.34]
* 119386811: legumain-like [K01369; EC 3.4.22.34]
* 119388019: legumain [K01369; EC 3.4.22.34]
* 119381105: beta-galactosidase-1-like protein [K12309; EC 3.2.1.23]
* 119382464: beta-galactosidase [K12309; EC 3.2.1.23]
* 119382660: beta-galactosidase isoform X1 [K12309; EC 3.2.1.23]
* 119382947: beta-galactosidase-like isoform X1 [K12309; EC 3.2.1.23]
* 119404305: beta-galactosidase [K12309; EC 3.2.1.23]
* 119404306: beta-galactosidase [K12309; EC 3.2.1.23]
* 119404307: beta-galactosidase [K12309; EC 3.2.1.23]
* 119404308: beta-galactosidase-like [K12309; EC 3.2.1.23]
* 119404474: beta-galactosidase isoform X1 [K12309; EC 3.2.1.23]
* 119404475: beta-galactosidase [K12309; EC 3.2.1.23]
* 119381061: lysosomal alpha-glucosidase [K12316; EC 3.2.1.20]
* 119382543: lysosomal alpha-glucosidase [K12316; EC 3.2.1.20]
* 119382544: lysosomal alpha-glucosidase [K12316; EC 3.2.1.20]
* 119390585: sucrase-isomaltase, intestinal isoform X1 [K12316; EC 3.2.1.20]
* 119399038: lysosomal alpha-glucosidase [K12316; EC 3.2.1.20]
* 119399203: uncharacterized protein LOC119399203 [K12316; EC 3.2.1.20]
* 119378530: lysosomal acid glucosylceramidase-like [K01201; EC 3.2.1.45]
* 119378659: lysosomal acid glucosylceramidase [K01201; EC 3.2.1.45]
* 119385804: putative glucosylceramidase 4 [K01201; EC 3.2.1.45]
* 119385805: lysosomal acid glucosylceramidase [K01201; EC 3.2.1.45]
* 119385837: lysosomal acid glucosylceramidase-like [K01201; EC 3.2.1.45]
* 119385838: lysosomal acid glucosylceramidase-like [K01201; EC 3.2.1.45]
* 119385841: putative glucosylceramidase 4 [K01201; EC 3.2.1.45]
* 119387126: lysosomal acid glucosylceramidase [K01201; EC 3.2.1.45]
* 119387127: lysosomal acid glucosylceramidase-like [K01201; EC 3.2.1.45]
* 119393750: lysosomal acid glucosylceramidase-like [K01201; EC 3.2.1.45]
* 119382959: alpha-L-iduronidase isoform X1 [K01217; EC 3.2.1.76]
* 119382560: alpha-N-acetylgalactosaminidase [K01204; EC 3.2.1.49]
* 119382561: alpha-N-acetylgalactosaminidase isoform X1 [K01204; EC 3.2.1.49]
* 119382562: alpha-N-acetylgalactosaminidase [K01204; EC 3.2.1.49]
* 119382563: alpha-galactosidase A [K01204; EC 3.2.1.49]
* 119382759: alpha-N-acetylgalactosaminidase isoform X1 [K01204; EC 3.2.1.49]
* Naglu (119405483): alpha-N-acetylglucosaminidase [K01205; EC 3.2.1.50]
* 119388338: beta-glucuronidase [K01195; EC 3.2.1.31]
* 119377874: tissue alpha-L-fucosidase [K01206; EC 3.2.1.51]
* 119387661: alpha-L-fucosidase [K01206; EC 3.2.1.51]
* 119387675: tissue alpha-L-fucosidase [K01206; EC 3.2.1.51]
* 119391420: LOW QUALITY PROTEIN: alpha-L-fucosidase-like [K01206; EC 3.2.1.51]
* 119396333: alpha-L-fucosidase [K01206; EC 3.2.1.51]
* 119400882: alpha-L-fucosidase [K01206; EC 3.2.1.51]
* 119404715: tissue alpha-L-fucosidase [K01206; EC 3.2.1.51]
* 119404795: tissue alpha-L-fucosidase [K01206; EC 3.2.1.51]
* 119386685: beta-hexosaminidase subunit alpha isoform X1 [K12373; EC 3.2.1.52]
* 119389752: beta-hexosaminidase subunit alpha [K12373; EC 3.2.1.52]
* 119389754: beta-hexosaminidase subunit alpha [K12373; EC 3.2.1.52]
* 119391130: beta-hexosaminidase subunit beta [K12373; EC 3.2.1.52]
* 119395794: beta-hexosaminidase subunit beta [K12373; EC 3.2.1.52]
* 119399286: beta-hexosaminidase subunit alpha [K12373; EC 3.2.1.52]
* 119399292: beta-hexosaminidase subunit alpha [K12373; EC 3.2.1.52]
* 119392850: beta-mannosidase-like [K01192; EC 3.2.1.25]
* 119393673: beta-mannosidase isoform X1 [K01192; EC 3.2.1.25]
* 119393931: beta-mannosidase-like [K01192; EC 3.2.1.25]
* 119394679: beta-mannosidase-like [K01192; EC 3.2.1.25]
* 119394785: beta-mannosidase [K01192; EC 3.2.1.25]
* 119372340: lysosomal alpha-mannosidase [K12311; EC 3.2.1.24]
* LManII (119390505): lysosomal alpha-mannosidase [K12311; EC 3.2.1.24]
* 119399211: lysosomal alpha-mannosidase [K12311; EC 3.2.1.24]
* 119399216: lysosomal alpha-mannosidase [K12311; EC 3.2.1.24]
* 119400297: lysosomal alpha-mannosidase isoform X1 [K12311; EC 3.2.1.24]
* 119400311: lysosomal alpha-mannosidase [K12311; EC 3.2.1.24]
* 119406376: lysosomal alpha-mannosidase-like [K12311; EC 3.2.1.24]
* 119406872: lysosomal alpha-mannosidase-like [K12311; EC 3.2.1.24]
* 119372065: arylsulfatase B [K01135; EC 3.1.6.12]
* 119372325: arylsulfatase B-like [K01135; EC 3.1.6.12]
* 119374230: arylsulfatase B-like [K01135; EC 3.1.6.12]
* 119374233: arylsulfatase B-like [K01135; EC 3.1.6.12]
* 119374237: arylsulfatase B [K01135; EC 3.1.6.12]
* 119375162: arylsulfatase B [K01135; EC 3.1.6.12]
* 119375524: arylsulfatase I [K01135; EC 3.1.6.12]
* 119376481: arylsulfatase B-like [K01135; EC 3.1.6.12]
* 119377175: arylsulfatase B-like [K01135; EC 3.1.6.12]
* 119377428: arylsulfatase J [K01135; EC 3.1.6.12]
* 119382172: arylsulfatase B-like [K01135; EC 3.1.6.12]
* 119385978: arylsulfatase B [K01135; EC 3.1.6.12]
* 119386005: arylsulfatase B-like [K01135; EC 3.1.6.12]
* 119386209: arylsulfatase B-like [K01135; EC 3.1.6.12]
* 119386296: arylsulfatase B-like [K01135; EC 3.1.6.12]
* 119386342: arylsulfatase B-like [K01135; EC 3.1.6.12]
* 119386347: arylsulfatase B [K01135; EC 3.1.6.12]
* 119386348: arylsulfatase B [K01135; EC 3.1.6.12]
* 119386349: arylsulfatase B [K01135; EC 3.1.6.12]
* 119386350: arylsulfatase I [K01135; EC 3.1.6.12]
* 119386357: arylsulfatase B-like [K01135; EC 3.1.6.12]
* 119386365: arylsulfatase B [K01135; EC 3.1.6.12]
* 119386799: arylsulfatase B-like [K01135; EC 3.1.6.12]
* 119387892: arylsulfatase B [K01135; EC 3.1.6.12]
* 119388139: arylsulfatase B isoform X1 [K01135; EC 3.1.6.12]
* 119388257: arylsulfatase B isoform X1 [K01135; EC 3.1.6.12]
* 119388406: LOW QUALITY PROTEIN: arylsulfatase B-like [K01135; EC 3.1.6.12]
* 119391531: arylsulfatase B [K01135; EC 3.1.6.12]
* 119396287: arylsulfatase J-like [K01135; EC 3.1.6.12]
* 119397627: LOW QUALITY PROTEIN: arylsulfatase B-like [K01135; EC 3.1.6.12]
* 119398877: arylsulfatase B [K01135; EC 3.1.6.12]
* 119398878: arylsulfatase J-like [K01135; EC 3.1.6.12]
* 119398881: arylsulfatase B [K01135; EC 3.1.6.12]
* 119399096: arylsulfatase B-like [K01135; EC 3.1.6.12]
* 119400816: arylsulfatase B [K01135; EC 3.1.6.12]
* 119401905: arylsulfatase B [K01135; EC 3.1.6.12]
* 119402608: arylsulfatase B [K01135; EC 3.1.6.12]
* 119405631: arylsulfatase B [K01135; EC 3.1.6.12]
* 119405633: arylsulfatase B [K01135; EC 3.1.6.12]
* 125757906: arylsulfatase B-like [K01135; EC 3.1.6.12]
* 119407081: N-acetylgalactosamine-6-sulfatase [K01132; EC 3.1.6.4]
* 119407091: N-acetylgalactosamine-6-sulfatase [K01132; EC 3.1.6.4]
* 119395936: N-acetylglucosamine-6-sulfatase [K01137; EC 3.1.6.14]
* Sgsh (119400169): N-sulphoglucosamine sulphohydrolase [K01565; EC 3.10.1.1]
* 119385327: lipase 3 isoform X1 [K01052; EC 3.1.1.13]
* 119389828: lysosomal acid lipase/cholesteryl ester hydrolase [K01052; EC 3.1.1.13]
* 119391159: gastric triacylglycerol lipase isoform X1 [K01052; EC 3.1.1.13]
* 119396444: gastric triacylglycerol lipase [K01052; EC 3.1.1.13]
* 119396445: gastric triacylglycerol lipase [K01052; EC 3.1.1.13]
* 119397941: lipase member J [K01052; EC 3.1.1.13]
* 119401615: lipase member N [K01052; EC 3.1.1.13]
* 119401616: lipase member K [K01052; EC 3.1.1.13]
* 119401661: gastric triacylglycerol lipase [K01052; EC 3.1.1.13]
* 119401663: gastric triacylglycerol lipase [K01052; EC 3.1.1.13]
* 119401766: lipase member J-like [K01052; EC 3.1.1.13]
* 119401767: lipase member K-like [K01052; EC 3.1.1.13]
* 119401779: lipase member K-like isoform X2 [K01052; EC 3.1.1.13]
* 119402562: lipase lipl-1 [K01052; EC 3.1.1.13]
* 119403017: lipase member K-like [K01052; EC 3.1.1.13]
* 119403155: gastric triacylglycerol lipase-like [K01052; EC 3.1.1.13]
* 119403161: lipase member K [K01052; EC 3.1.1.13]
* 119403388: gastric triacylglycerol lipase [K01052; EC 3.1.1.13]
* 119403430: lipase member M [K01052; EC 3.1.1.13]
* 119403628: gastric triacylglycerol lipase-like [K01052; EC 3.1.1.13]
* 119403629: lipase member M [K01052; EC 3.1.1.13]
* 119405367: gastric triacylglycerol lipase [K01052; EC 3.1.1.13]
* 119404710: phospholipase A2 group XV [K06129; EC 3.1.1.5]
* 119371902: deoxyribonuclease-2-alpha [K01158; EC 3.1.22.1]
* 119373229: plancitoxin-1 isoform X1 [K01158; EC 3.1.22.1]
* 119393956: deoxyribonuclease-2-alpha [K01158; EC 3.1.22.1]
* 119399151: deoxyribonuclease-2-alpha-like [K01158; EC 3.1.22.1]
* 119400249: deoxyribonuclease-2-alpha [K01158; EC 3.1.22.1]
* 119402267: deoxyribonuclease-2-beta [K01158; EC 3.1.22.1]
* 119385355: testicular acid phosphatase [K14410; EC 3.1.3.2]
* 119387232: prostatic acid phosphatase [K14410; EC 3.1.3.2]
* 119400565: tartrate-resistant acid phosphatase type 5 [K14379; EC 3.1.3.2]
* 119400566: tartrate-resistant acid phosphatase type 5 [K14379; EC 3.1.3.2]
* 119395570: sphingomyelin phosphodiesterase [K12350; EC 3.1.4.12]
* 119395680: sphingomyelin phosphodiesterase 2-like [K12350; EC 3.1.4.12]
* 119397366: sphingomyelin phosphodiesterase [K12350; EC 3.1.4.12]
* 119397367: sphingomyelin phosphodiesterase-like [K12350; EC 3.1.4.12]
* 119405643: sphingomyelin phosphodiesterase-like [K12350; EC 3.1.4.12]
* 119405645: sphingomyelin phosphodiesterase [K12350; EC 3.1.4.12]
* 119383007: acid ceramidase [K12348; EC 3.5.1.23]
* 119383958: N(4)-(Beta-N-acetylglucosaminyl)-L-asparaginase [K01444; EC 3.5.1.26]
* 119381570: ganglioside GM2 activator [K12383]
* 119382521: ganglioside GM2 activator [K12383]
* 119401627: uncharacterized protein LOC119401627 [K12383]
* 119402663: uncharacterized protein LOC119402663 [K12383]
* 119399865: palmitoyl-protein thioesterase 1 [K01074; EC 3.1.2.22]
* 119384007: cell death-inducing p53-target protein 1
* 119396695: lipopolysaccharide-induced tumor necrosis factor-alpha factor homolog
